MapMan bin: Multi-process regulation > phosphatidylinositol and inositol phosphate system > degradation > 5-phosphatase activities
Species: Setaria italica
Database: MapMan bin assignment (PLAZA 5.0)
Identifier: 27.5.2.4
Parent bin: Multi-process regulation > phosphatidylinositol and inositol phosphate system > degradation
Child terms with annotated genes: Multi-process regulation > phosphatidylinositol and inositol phosphate system > degradation > 5-phosphatase activities > type-I inositol-polyphosphate 5-phosphatase (20); Multi-process regulation > phosphatidylinositol and inositol phosphate system > degradation > 5-phosphatase activities > type-II inositol-polyphosphate 5-phosphatase (3); Multi-process regulation > phosphatidylinositol and inositol phosphate system > degradation > 5-phosphatase activities > type-IV inositol-polyphosphate 5-phosphatase (1)

Multi-process regulation > phosphatidylinositol and inositol phosphate system > degradation > 5-phosphatase activities > type-I inositol-polyphosphate 5-phosphatase (20):
- Seita.1G323000
- Seita.2G050300
- Seita.2G143400
- Seita.2G196700
- Seita.3G062800
- Seita.3G165800
- Seita.3G165900
- Seita.3G198800
- Seita.4G092900
- Seita.5G129900
- Seita.5G296200
- Seita.5G357200
- Seita.6G152300
- Seita.7G307600
- Seita.8G006600
- Seita.9G059000
- Seita.9G148100
- Seita.9G265800
- Seita.9G475400
- Seita.9G532800

Multi-process regulation > phosphatidylinositol and inositol phosphate system > degradation > 5-phosphatase activities > type-II inositol-polyphosphate 5-phosphatase (3):
Seita.1G160300, Seita.2G262300, Seita.6G217000

Multi-process regulation > phosphatidylinositol and inositol phosphate system > degradation > 5-phosphatase activities > type-IV inositol-polyphosphate 5-phosphatase (1):
- Seita.9G164900
